CTP biosynthesis via de novo pathway in Thermus thermamylovorans

Class: Pyrimidine metabolism. Proteins placed by automatic annotation (unreviewed entries).

Sub-pathway: UDP from UMP (UMPK route)
Step 1 of 1: UMP kinase (EC 2.7.4.22). Genes: pyrH (ETP66_08170, A0A4Q9B473)
  UMP + ATP = UDP + ADP [RHEA:24400]

Sub-pathway: CTP from UDP
Step 2 of 2: CTP synthase (glutamine hydrolyzing) (EC 6.3.4.2). Genes: pyrG (ETP66_09840, A0A4Q9AZ15)
  UTP + L-glutamine + ATP + H2O = CTP + L-glutamate + ADP + phosphate + 2 H(+) [RHEA:26426]
  L-glutamine + H2O = L-glutamate + NH4(+) [RHEA:15889]
  UTP + NH4(+) + ATP = CTP + ADP + phosphate + 2 H(+) [RHEA:16597]
